Pathway: Purine metabolism - Ignatzschineria rhizosphaerae
KEGG pathway ign00230
Organism: Ignatzschineria rhizosphaerae (Prokaryotes > Bacteria > other Gammaproteobacteria > Ignatzschineria)
Derived from the reference map by orthology, which does not show that the pathway is active here.
Only part of this genome's gene assignments is listed here.
Class: Metabolism > Nucleotide metabolism

De novo purine biosynthesis, PRPP + glutamine => IMP (module M00048, complete in this genome):
1) 5-Phospho-alpha-D-ribose 1-diphosphate + L-Glutamine => 5-Phosphoribosylamine. 5-Phosphoribosylamine + Diphosphate + L-Glutamate <=> L-Glutamine + 5-Phospho-alpha-D-ribose 1-diphosphate + H2O (R01072, EC 2.4.2.14). Catalysed by amidophosphoribosyltransferase: purF (MMG00_04055).
2) 5-Phosphoribosylamine => 5'-Phosphoribosylglycinamide. ATP + 5-Phosphoribosylamine + Glycine <=> ADP + Orthophosphate + 5'-Phosphoribosylglycinamide (R04144, EC 6.3.4.13). Catalysed by phosphoribosylamine---glycine ligase: purD (MMG00_04195).
3) 5'-Phosphoribosylglycinamide => 5'-Phosphoribosyl-N-formylglycinamide. 10-Formyltetrahydrofolate + 5'-Phosphoribosylglycinamide <=> Tetrahydrofolate + 5'-Phosphoribosyl-N-formylglycinamide (R04325, EC 2.1.2.2). Catalysed by phosphoribosylglycinamide formyltransferase 1: purN (MMG00_04065).
4) 5'-Phosphoribosyl-N-formylglycinamide => 2-(Formamido)-N1-(5'-phosphoribosyl)acetamidine. ATP + 5'-Phosphoribosyl-N-formylglycinamide + L-Glutamine + H2O <=> ADP + Orthophosphate + 2-(Formamido)-N1-(5'-phosphoribosyl)acetamidine + L-Glutamate (R04463, EC 6.3.5.3). Catalysed by phosphoribosylformylglycinamidine synthase: MMG00_04045.
5) 2-(Formamido)-N1-(5'-phosphoribosyl)acetamidine => Aminoimidazole ribotide. ATP + 2-(Formamido)-N1-(5'-phosphoribosyl)acetamidine <=> ADP + Orthophosphate + Aminoimidazole ribotide (R04208, EC 6.3.3.1). Catalysed by phosphoribosylformylglycinamidine cyclo-ligase: purM (MMG00_04060).
6) Aminoimidazole ribotide => 5-Carboxyamino-1-(5-phospho-D-ribosyl)imidazole. ATP + Aminoimidazole ribotide + HCO3- <=> ADP + Orthophosphate + 5-Carboxyamino-1-(5-phospho-D-ribosyl)imidazole (R07404, EC 6.3.4.18). Catalysed by 5-(carboxyamino)imidazole ribonucleotide synthase: purK (MMG00_04040).
7) 5-Carboxyamino-1-(5-phospho-D-ribosyl)imidazole <=> 1-(5-Phospho-D-ribosyl)-5-amino-4-imidazolecarboxylate (R07405, EC 5.4.99.18). Catalysed by 5-(carboxyamino)imidazole ribonucleotide mutase: purE (MMG00_04035).
8) 1-(5-Phospho-D-ribosyl)-5-amino-4-imidazolecarboxylate <=> 1-(5'-Phosphoribosyl)-5-amino-4-(N-succinocarboxamide)-imidazole. ATP + 1-(5-Phospho-D-ribosyl)-5-amino-4-imidazolecarboxylate + L-Aspartate <=> ADP + Orthophosphate + 1-(5'-Phosphoribosyl)-5-amino-4-(N-succinocarboxamide)-imidazole (R04591, EC 6.3.2.6). Catalysed by phosphoribosylaminoimidazole-succinocarboxamide synthase: MMG00_04050.
9) 1-(5'-Phosphoribosyl)-5-amino-4-(N-succinocarboxamide)-imidazole <=> 1-(5'-Phosphoribosyl)-5-amino-4-imidazolecarboxamide. 1-(5'-Phosphoribosyl)-5-amino-4-(N-succinocarboxamide)-imidazole <=> Fumarate + 1-(5'-Phosphoribosyl)-5-amino-4-imidazolecarboxamide (R04559, EC 4.3.2.2). Catalysed by adenylosuccinate lyase: purB (MMG00_06260).
10) 1-(5'-Phosphoribosyl)-5-amino-4-imidazolecarboxamide => 1-(5'-Phosphoribosyl)-5-formamido-4-imidazolecarboxamide. 10-Formyltetrahydrofolate + 1-(5'-Phosphoribosyl)-5-amino-4-imidazolecarboxamide <=> Tetrahydrofolate + 1-(5'-Phosphoribosyl)-5-formamido-4-imidazolecarboxamide (R04560, EC 2.1.2.3). Catalysed by phosphoribosylaminoimidazolecarboxamide formyltransferase / IMP cyclohydrolase: purH (MMG00_04070).
11) 1-(5'-Phosphoribosyl)-5-formamido-4-imidazolecarboxamide <=> IMP. IMP + H2O <=> 1-(5'-Phosphoribosyl)-5-formamido-4-imidazolecarboxamide (R01127, EC 3.5.4.10). Catalysed by phosphoribosylaminoimidazolecarboxamide formyltransferase / IMP cyclohydrolase: purH.

Guanine ribonucleotide biosynthesis, IMP => GDP,GTP (module M00050, complete in this genome):
1) IMP => Xanthosine 5'-phosphate. IMP + NAD+ + H2O <=> Xanthosine 5'-phosphate + NADH + H+ (R01130, EC 1.1.1.205). Catalysed by IMP dehydrogenase: guaB (MMG00_05965).
2) Xanthosine 5'-phosphate => GMP. ATP + Xanthosine 5'-phosphate + Ammonia <=> AMP + Diphosphate + GMP (R01230, EC 6.3.5.2). Catalysed by GMP synthase (glutamine-hydrolysing): guaA (MMG00_07560), guaA (MMG00_13915). Alternatively: ATP + Xanthosine 5'-phosphate + L-Glutamine + H2O <=> AMP + Diphosphate + GMP + L-Glutamate (R01231, EC 6.3.5.2). Catalysed by GMP synthase (glutamine-hydrolysing): guaA.
3) GMP <=> GDP. ATP + GMP <=> ADP + GDP (R00332, EC 2.7.4.8). Catalysed by guanylate kinase: gmk (MMG00_13140).
4) GDP <=> GTP. ATP + GDP <=> ADP + GTP (R00330, EC 2.7.4.6). Catalysed by nucleoside-diphosphate kinase: ndk (MMG00_08340).

Adenine ribonucleotide biosynthesis, IMP => ADP,ATP (module M00049, complete in this genome):
1) IMP => N6-(1,2-Dicarboxyethyl)-AMP. GTP + IMP + L-Aspartate <=> GDP + Orthophosphate + N6-(1,2-Dicarboxyethyl)-AMP (R01135, EC 6.3.4.4). Catalysed by adenylosuccinate synthase: MMG00_08435.
2) N6-(1,2-Dicarboxyethyl)-AMP => AMP. N6-(1,2-Dicarboxyethyl)-AMP <=> Fumarate + AMP (R01083, EC 4.3.2.2). Catalysed by adenylosuccinate lyase: purB.
3) AMP <=> ADP. ATP + AMP <=> 2 ADP (R00127, EC 2.7.4.3). Catalysed by adenylate kinase: MMG00_13830.
4) ADP <=> ATP. ATP + NDP <=> ADP + Nucleoside triphosphate (R00331, EC 2.7.4.6). Catalysed by nucleoside-diphosphate kinase: ndk.

Deoxyribonucleotide biosynthesis, ADP/GDP/CDP/UDP => dATP/dGTP/dCTP/dUTP (module M00053, complete in this genome):
1) ADP => dADP. dADP + Thioredoxin disulfide + H2O <=> Thioredoxin + ADP (R02017, EC 1.17.4.1). Catalysed by ribonucleoside-diphosphate reductase alpha chain: MMG00_06220, MMG00_10005; ribonucleoside-diphosphate reductase beta chain: MMG00_06215, MMG00_10010.
2) dADP <=> dATP. ATP + dADP <=> ADP + dATP (R01137, EC 2.7.4.6). Catalysed by nucleoside-diphosphate kinase: ndk.
3) New starting compound: GDP => dGDP. dGDP + Thioredoxin disulfide + H2O <=> GDP + Thioredoxin (R02019, EC 1.17.4.1). Catalysed by ribonucleoside-diphosphate reductase alpha chain: MMG00_06220, MMG00_10005; ribonucleoside-diphosphate reductase beta chain: MMG00_06215, MMG00_10010.
4) dGDP <=> dGTP. ATP + dGDP <=> ADP + dGTP (R01857, EC 2.7.4.6). Catalysed by nucleoside-diphosphate kinase: ndk.
5) New starting compound: CDP => dCDP. dCDP + Thioredoxin disulfide + H2O <=> Thioredoxin + CDP (R02024, EC 1.17.4.1). Catalysed by ribonucleoside-diphosphate reductase alpha chain: MMG00_06220, MMG00_10005; ribonucleoside-diphosphate reductase beta chain: MMG00_06215, MMG00_10010.
6) dCDP => dCTP. ATP + dCDP <=> ADP + dCTP (R02326, EC 2.7.4.6). Catalysed by nucleoside-diphosphate kinase: ndk.
7) New starting compound: UDP => dUDP. dUDP + Thioredoxin disulfide + H2O <=> Thioredoxin + UDP (R02018, EC 1.17.4.1). Catalysed by ribonucleoside-diphosphate reductase alpha chain: MMG00_06220, MMG00_10005; ribonucleoside-diphosphate reductase beta chain: MMG00_06215, MMG00_10010.
8) dUDP => dUTP. ATP + dUDP <=> ADP + dUTP (R02331, EC 2.7.4.6). Catalysed by nucleoside-diphosphate kinase: ndk.

Guanine ribonucleotide degradation, GMP => Urate (module M00959, partly present):
1) GMP => Guanosine. Reaction R01227.
2) Guanosine <=> Guanine. Guanosine + Orthophosphate <=> Guanine + alpha-D-Ribose 1-phosphate (R02147, EC 2.4.2.1). Catalysed by purine-nucleoside/S-methyl-5'-thioadenosine phosphorylase / adenosine deaminase: pgeF (MMG00_06130).
3) Guanine => Xanthine. Guanine + H2O <=> Xanthine + Ammonia (R01676, EC 3.5.4.3). Catalysed by guanine deaminase: guaD (MMG00_13710).
4) Xanthine => Urate. Reaction R02103 or R02107.

Further reactions:
Adenosine => Inosine. Adenosine + H2O <=> Inosine + Ammonia (R01560, EC 3.5.4.4). Catalysed by purine-nucleoside/S-methyl-5'-thioadenosine phosphorylase / adenosine deaminase: pgeF.
Inosine <=> Hypoxanthine. Inosine + Orthophosphate <=> Hypoxanthine + alpha-D-Ribose 1-phosphate (R01863, EC 2.4.2.1). Catalysed by purine-nucleoside/S-methyl-5'-thioadenosine phosphorylase / adenosine deaminase: pgeF.
D-Ribose 5-phosphate => 5-Phospho-alpha-D-ribose 1-diphosphate. ATP + D-Ribose 5-phosphate <=> AMP + 5-Phospho-alpha-D-ribose 1-diphosphate (R01049, EC 2.7.6.1). Catalysed by ribose-phosphate pyrophosphokinase: MMG00_02665.
1-(5'-Phosphoribosyl)-5-amino-4-imidazolecarboxamide <=> 5-Amino-4-imidazolecarboxyamide. 1-(5'-Phosphoribosyl)-5-amino-4-imidazolecarboxamide + Diphosphate <=> 5-Amino-4-imidazolecarboxyamide + 5-Phospho-alpha-D-ribose 1-diphosphate (R04378, EC 2.4.2.7). Catalysed by adenine phosphoribosyltransferase: MMG00_06470.
AMP => Adenine. AMP + H2O <=> Adenine + D-Ribose 5-phosphate (R00182, EC 3.2.2.4). Catalysed by pyrimidine/purine-5'-nucleotide nucleosidase: ppnN (MMG00_12350).
Adenine => Hypoxanthine. Adenine + H2O <=> Hypoxanthine + Ammonia (R01244, EC 3.5.4.2). Catalysed by adenine deaminase: ade (MMG00_03640).
Hypoxanthine => IMP. IMP + Diphosphate <=> Hypoxanthine + 5-Phospho-alpha-D-ribose 1-diphosphate (R01132, EC 2.4.2.8). Catalysed by hypoxanthine phosphoribosyltransferase: MMG00_12430.
dAMP <=> dADP. ATP + dAMP <=> ADP + dADP (R01547, EC 2.7.4.3). Catalysed by adenylate kinase: MMG00_13830.
AMP <=> Adenine. AMP + Diphosphate <=> Adenine + 5-Phospho-alpha-D-ribose 1-diphosphate (R00190, EC 2.4.2.7). Catalysed by adenine phosphoribosyltransferase: MMG00_06470.
Inosine => Hypoxanthine. Inosine + H2O <=> Hypoxanthine + D-Ribose (R01770, EC 3.2.2.2). Catalysed by inosine/uridine nucleosidase: MMG00_06785.
Adenosine <=> Adenine. Adenosine + Orthophosphate <=> Adenine + alpha-D-Ribose 1-phosphate (R01561, EC 2.4.2.1). Catalysed by purine-nucleoside/S-methyl-5'-thioadenosine phosphorylase / adenosine deaminase: pgeF.
Xanthine => Xanthosine 5'-phosphate. Xanthosine 5'-phosphate + Diphosphate <=> Xanthine + 5-Phospho-alpha-D-ribose 1-diphosphate (R02142, EC 2.4.2.22, 2.4.2.8). Catalysed by hypoxanthine phosphoribosyltransferase: MMG00_12430; xanthine phosphoribosyltransferase: xpt (MMG00_02640).
Carbamoyl phosphate => HCO3- + Ammonia. ATP + Ammonia + HCO3- <=> ADP + Carbamoyl phosphate + H2O (R00150, EC 2.7.2.2). Catalysed by carbamate kinase: MMG00_06865, arcC (MMG00_07360).
P1,P4-Bis(5'-adenosyl)tetraphosphate => ADP. P1,P4-Bis(5'-adenosyl)tetraphosphate + H2O <=> 2 ADP (R00125, EC 3.6.1.41). Catalysed by bis(5'-nucleosyl)-tetraphosphatase (symmetrical): MMG00_08115.
ATP => AMP. ATP + H2O <=> AMP + Diphosphate (R00087, EC 3.6.1.9). Catalysed by nucleoside triphosphate diphosphatase: mazG (MMG00_02040).
Guanine => GMP. GMP + Diphosphate <=> Guanine + 5-Phospho-alpha-D-ribose 1-diphosphate (R01229, EC 2.4.2.22, 2.4.2.8). Catalysed by hypoxanthine phosphoribosyltransferase: MMG00_12430; xanthine phosphoribosyltransferase: xpt.
dGTP => dGMP. dGTP + H2O <=> dGMP + Diphosphate (R01855, EC 3.6.1.-). Catalysed by XTP/dITP diphosphohydrolase: rdgB (MMG00_11400).
dGMP <=> dGDP. ATP + dGMP <=> ADP + dGDP (R02090, EC 2.7.4.8). Catalysed by guanylate kinase: gmk.
N6-Succino-2-amino-2'-deoxyadenylate => dZMP. N6-Succino-2-amino-2'-deoxyadenylate <=> dZMP + Fumarate (R12851, EC 4.3.2.2). Catalysed by adenylosuccinate lyase: purB.
dZMP => dZDP. dZMP + ATP <=> dZDP + ADP (R12852, EC 2.7.4.8). Catalysed by guanylate kinase: gmk.
dZDP => dZTP. dZDP + ATP <=> dZTP + ADP (R12853, EC 2.7.4.6). Catalysed by nucleoside-diphosphate kinase: ndk.
dGTP => Deoxyguanosine. dGTP + H2O <=> Deoxyguanosine + Triphosphate (R01856, EC 3.1.5.1). Catalysed by dGTPase: MMG00_03155.
GTP => GMP. GTP + H2O <=> GMP + Diphosphate (R00426, EC 3.6.1.9). Catalysed by nucleoside triphosphate diphosphatase: mazG.
GTP => Guanosine 3'-diphosphate 5'-triphosphate. ATP + GTP <=> AMP + Guanosine 3'-diphosphate 5'-triphosphate (R00429, EC 2.7.6.5). Catalysed by GTP pyrophosphokinase: MMG00_01485; GTP diphosphokinase / guanosine-3',5'-bis(diphosphate) 3'-diphosphatase: MMG00_13150; GTP pyrophosphokinase: MMG00_05730.
Guanosine 3'-diphosphate 5'-triphosphate <=> Guanosine 3',5'-bis(diphosphate). Guanosine 3'-diphosphate 5'-triphosphate + H2O <=> Guanosine 3',5'-bis(diphosphate) + Orthophosphate (R03409, EC 3.6.1.11, 3.6.1.40). Catalysed by exopolyphosphatase / guanosine-5'-triphosphate,3'-diphosphate pyrophosphatase: MMG00_12395.
Guanosine 3',5'-bis(diphosphate) <=> GDP. Guanosine 3',5'-bis(diphosphate) + H2O <=> GDP + Diphosphate (R00336, EC 3.1.7.2). Catalysed by GTP diphosphokinase / guanosine-3',5'-bis(diphosphate) 3'-diphosphatase: MMG00_13150.
IDP <=> ITP. ATP + IDP <=> ADP + ITP (R00722, EC 2.7.4.6). Catalysed by nucleoside-diphosphate kinase: ndk.
ITP => IMP. ITP + H2O <=> IMP + Diphosphate (R00720, EC 3.6.1.66). Catalysed by XTP/dITP diphosphohydrolase: rdgB; nucleoside triphosphate diphosphatase: mazG.
ADP-ribose => D-Ribose 5-phosphate. ADP-ribose + H2O <=> AMP + D-Ribose 5-phosphate (R01054, EC 3.6.1.13, 3.6.1.-). Catalysed by ADP-ribose diphosphatase: MMG00_00430.
alpha-D-Ribose 1-phosphate <=> D-Ribose 5-phosphate (R01057, EC 5.4.2.2). Catalysed by phosphomannomutase / phosphoglucomutase: MMG00_08430.
XTP => Xanthosine 5'-phosphate. XTP + H2O <=> Xanthosine 5'-phosphate + Diphosphate (R02720, EC 3.6.1.66). Catalysed by XTP/dITP diphosphohydrolase: rdgB.
dIDP <=> dITP. ATP + dIDP <=> ADP + dITP (R03530, EC 2.7.4.6). Catalysed by nucleoside-diphosphate kinase: ndk.
dITP => 2'-Deoxyinosine 5'-phosphate. dITP + H2O <=> 2'-Deoxyinosine 5'-phosphate + Diphosphate (R03531, EC 3.6.1.66). Catalysed by XTP/dITP diphosphohydrolase: rdgB.
2',3'-Cyclic AMP => 3'-AMP. 2',3'-Cyclic AMP + H2O <=> 3'-AMP (R03537, EC 3.1.4.16). Catalysed by 2',3'-cyclic-nucleotide 2'-phosphodiesterase / 3'-nucleotidase: MMG00_09640; 2',3'-cyclic-nucleotide 2'-phosphodiesterase: MMG00_09090.
3'-AMP => Adenosine. 3'-AMP + H2O <=> Adenosine + Orthophosphate (R01562, EC 3.1.3.6). Catalysed by 2',3'-cyclic-nucleotide 2'-phosphodiesterase / 3'-nucleotidase: MMG00_09640.
2',3'-Cyclic GMP => Guanosine 3'-phosphate. 2',3'-Cyclic GMP + H2O <=> Guanosine 3'-phosphate (R05135, EC 3.1.4.16). Catalysed by 2',3'-cyclic-nucleotide 2'-phosphodiesterase / 3'-nucleotidase: MMG00_09640; 2',3'-cyclic-nucleotide 2'-phosphodiesterase: MMG00_09090.
Guanosine 3'-phosphate => Guanosine. Guanosine 3'-phosphate + H2O <=> Guanosine + Orthophosphate (R02148, EC 3.1.3.6). Catalysed by 2',3'-cyclic-nucleotide 2'-phosphodiesterase / 3'-nucleotidase: MMG00_09640.

Modules complete in this genome:
De novo purine biosynthesis, PRPP + glutamine => IMP (M00048)
Adenine ribonucleotide biosynthesis, IMP => ADP,ATP (M00049)
Guanine ribonucleotide biosynthesis, IMP => GDP,GTP (M00050)
Deoxyribonucleotide biosynthesis, ADP/GDP/CDP/UDP => dATP/dGTP/dCTP/dUTP (M00053)
PRPP biosynthesis, ribose-5P => PRPP (M00005)
